Neuroinflammation and glutamatergic signaling
Organism: Bos taurus. WikiPathways WP5083.
This pathway was inferred from Homo sapiens pathway WP5083.gpml (WP5083_r140407) with a 98.0% conversion rate.
Classified as: astrocyte; glial cell; signaling pathway pertinent to immunity; neuron; neuropsychiatric disease pathway; microglial cell; signaling pathway pertinent to the brain and nervous system

This pathway shows the relation between neuroinflammation and glutamatergic signaling. Pre-synaptic neurons release glutamate, which acts on various receptors (kainate, metabotropic, AMPA and NMDA), thereby regulating LTP, LDP, neuronal survival and proliferation. Glutamate retro-signaling negatively regulates its exocytotic release. The remainder of glutamate is taken up by astrocytes through EAAT1-4. Glutamine is generated from blood-derived glucose, transported to pre-synaptic neurons and converted into glutamate. Alternatively, glucose is converted into D-serine, which functions as co-agonist for NMDARs and is broken down by DAAO. CNS inflammation induces M1 and M2 microglia, which modulate neuronal and astrocyte function.

Steps of the pathway:
- glucose -> glucose (catalysed by SLC2A1:SLC2A3 complex; PMID 23630460)
- glucose stimulates [Glycolysis]
- [Glycolysis] -> 3PG (dashed line)
- 3PG stimulates [Glycolysis]
- 3PG + NAD+ => PHP + (H⁺, NADH) (catalysed by PHGDH; PMID 33511116)
- [Glycolysis] -> pyruvate (dashed line)
- pyruvate => Acetyl-CoA (catalysed by PDHA1:DLAT:DLD complex; PMID 33511116)
- Acetyl-CoA stimulates [TCA cycle]
- [TCA cycle] -> 2-oxoglutarate (dashed line)
- 2-oxoglutarate + L-Aspartate -> glutamate (catalysed by GOT1; PMID 30459650)
- glutamate => glutamine (catalysed by GS; PMID 30459650, 33050345)
- glutamine -> glutamine (catalysed by SLC38A5:SLC38A3 complex, SLC38A1:SLC38A2 complex; PMID 30459650)
- glutamine => glutamate (catalysed by GLS:GLS2 complex; PMID 30459650, 33511116)
- glutamate -> glutamate [vesicle] (catalysed by SLC17A6:SLC17A7 complex; inhibited by GRM8:GRM7:GRM4:GRM2 complex)
- PHP + glutamate => 3-Phosphoserine + 2-ketoglutarate (catalysed by PSAT1; PMID 33511116)
- 3-Phosphoserine -> L-serine (catalysed by PSPH; PMID 33511116)
- L-serine -> L-serine (catalysed by SLC7A10, SLC1A4; PMID 29018191)
- L-serine => D-serine (catalysed by SRR; PMID 29018191, 23630460, 30459650)
- L-serine => Glycine (catalysed by SHMT1:SHMT2 complex; PMID 33511116)
- L-serine => D-serine (catalysed by SRR; PMID 29018191, 23630460)
- D-serine -> D-serine (catalysed by SLC1A4, SLC7A10; PMID 29018191)
- D-serine + Glycine -> (Glycine, D-serine) (catalysed by SLC7A10)
- D-serine => 2-oxoglutarate + (NH3(+), H2O2) (catalysed by DAO; PMID 19909229)
- D-serine -> D-serine [vesicle] (PMID 29018191)
- (Glycine, D-serine) stimulates GRIN1:GRIN2A:GRIN2D:GRIN2C:GRIN3B:GRIN2B:GRIN3A complex
- GRIN1:GRIN2A:GRIN2D:GRIN2C:GRIN3B:GRIN2B:GRIN3A complex stimulates Ca²⁺ (PMID 22287959)
- Ca²⁺ stimulates PRKCG:PRKCB:PRKCA complex
- Ca²⁺ stimulates CALM1 (PMID 22287959)
- PRKCG:PRKCB:PRKCA complex stimulates GRIN1:GRIN2A:GRIN2D:GRIN2C:GRIN3B:GRIN2B:GRIN3A complex
- CALM1 stimulates CAMK2A:CAMK2G:CAMK2B:CAMK2D complex (PMID 22287959)
- CALM1 stimulates PP3 (inhibited by cAMP; PMID 21779718)
- CALM1 stimulates cAMP (catalysed by ADCY1:ADCY3:ADCY8 complex; PMID 22287959)
- CALM1 stimulates CAMKK2:CAMKK1 complex (PMID 11403878)
- PP3 stimulates PPP1CC:PPP1CB:PPP1CA complex (PMID 21779718)
- PP3 stimulates CFL1
- PPP1CC:PPP1CB:PPP1CA complex stimulates [Long term depression] (PMID 21779718)
- CFL1 stimulates Spine shrinkage
- cAMP stimulates PRKACA (PMID 22287959)
- PRKACA stimulates [MAPK Signaling Pathway] (PMID 22287959)
- PRKACA stimulates CREB1
- [MAPK Signaling Pathway] -> MAPK1:MAPK3 complex (dashed line)
- MAPK1:MAPK3 complex stimulates CREB1
- MAPK1:MAPK3 complex -| NSMF (PMID 20842175)
- NSMF -| CREB1
- CAMKK2:CAMKK1 complex stimulates CAMK4 (PMID 11403878)
- CAMK4 stimulates CREB1 (PMID 22287959)
- Mg²⁺ stimulates PSPH (PMID 15291819)
- DISC1 modifies SRR (PMID 27187935)
- vesicle -> glutamate (dashed line; PMID 29018191)
- glutamate stimulates SLC1A6:SLC1A1 complex
- glutamate stimulates GRM8:GRM7:GRM4:GRM2 complex
- glutamate stimulates GRIK4:GRIK3:GRIK5:GRIK2:GRIK1 complex
- glutamate stimulates GRIA3:GRIA4:GRIA2:GRIA1 complex
- glutamate stimulates GRM1:GRM5 complex
- glutamate stimulates GRIN1:GRIN2A:GRIN2D:GRIN2C:GRIN3B:GRIN2B:GRIN3A complex
- glutamate => glutamate (catalysed by SLC1A2:SLC1A3 complex)
- glutamate stimulates TRPM4:GRIN2B:GRIN1:GRIN2C:GRIN2D complex
- SLC1A6:SLC1A1 complex -> glutamate
- GRIK4:GRIK3:GRIK5:GRIK2:GRIK1 complex stimulates [Depolarisation]
- GRIA3:GRIA4:GRIA2:GRIA1 complex => GRIA3:GRIA4:GRIA2:GRIA1 complex (stimulated by CAMK2A:CAMK2G:CAMK2B:CAMK2D complex, PRKCG:PRKCB:PRKCA complex; inhibited by PPP1CC:PPP1CB:PPP1CA complex; PMID 21779718)
- GRIA3:GRIA4:GRIA2:GRIA1 complex stimulates [Depolarisation]
- GRM1:GRM5 complex stimulates PLCB2:PLCB1:PLCB3:PLCB4 complex (PMID 22287959)
- PLCB2:PLCB1:PLCB3:PLCB4 complex stimulates (1,3-diglycerides, 1,2-diglycerides) (PMID 22287959)
- (1,3-diglycerides, 1,2-diglycerides) stimulates PRKCG:PRKCB:PRKCA complex (PMID 22287959)
- TRPM4:GRIN2B:GRIN1:GRIN2C:GRIN2D complex -| [MAPK Signaling Pathway] (PMID 33050345)
- TRPM4:GRIN2B:GRIN1:GRIN2C:GRIN2D complex stimulates NSMF (PMID 24742457, 20842175)
- TRPM4:GRIN2B:GRIN1:GRIN2C:GRIN2D complex stimulates [Apoptosis] (PMID 20842175)
- Glycine -> Glycine (catalysed by SLC6A9 (LOC515755))
- Glycine => Glycine (catalysed by SLC6A9 (LOC515755))
- SMAD7 drives transcription or translation of SMAD7 (stimulated by SMAD2:SMAD3:SMAD4 complex; PMID 17440456)
- SMAD7 -| TRAF5 (PMID 17440456)
- TRAF5 stimulates NFKB2:NFKB1 complex (PMID 17440456)
- NFKB2:NFKB1 complex -| SLC1A2:SLC1A3 complex
- GFAP drives transcription or translation of GFAP (stimulated by STAT3)
- GFAP stimulates Mechanical Strength
- SOCS3 drives transcription or translation of SOCS3 (stimulated by STAT1; inhibited by STAT3; PMID 33510058)
- SOCS3 -| JAK1 (PMID 33510058)
- JAK1 stimulates STAT3 (PMID 33510058)
- STAT3 stimulates [Cell Survival]
- (TGFB1, TGFB2, TGFB3, BDNF, NGF, FGF2) -> NGF:BDNF:TGFB1:TGFB2:FGF2:TGFB3 complex
- NGF:BDNF:TGFB1:TGFB2:FGF2:TGFB3 complex stimulates ([Cell survival], [Neuroprotection]) (PMID 32932623)
- TGFB1 drives transcription or translation of TGFB1 (stimulated by STAT6; PMID 23087426)
- TGFB2 drives transcription or translation of TGFB2 (stimulated by STAT6; PMID 23087426)
- (NGF, NOS1, TNF, IL6) -> (nitric oxide, IL1B, TNF, IL6) (PMID 33239064)
- (nitric oxide, IL1B, TNF, IL6) -| ([Cell survival], [Neuroprotection]) (PMID 32932623)
- NGF drives transcription or translation of NGF (stimulated by NFKB2:NFKB1 complex; PMID 27443914)
- TGFB3 drives transcription or translation of TGFB3 (stimulated by STAT6; PMID 23087426)
- NOS1 drives transcription or translation of NOS1 (stimulated by NFKB2:NFKB1 complex; PMID 27443914)
- BDNF drives transcription or translation of BDNF (stimulated by STAT6; PMID 23087426)
- TNF drives transcription or translation of TNF (stimulated by NFKB2:NFKB1 complex; PMID 27443914)
- NGF drives transcription or translation of NGF (stimulated by STAT6; PMID 23087426)
- IL6 drives transcription or translation of IL6 (stimulated by NFKB2:NFKB1 complex; PMID 27443914)
- FGF2 drives transcription or translation of FGF2 (stimulated by STAT6; PMID 23087426)
- (IL1A, IL1B) stimulates IL1R2:IL1R1 complex
- IL1R2:IL1R1 complex stimulates NFKB2:NFKB1 complex (PMID 33510058)
- IFNG stimulates IFNGR2:IFNGR1 complex
- IFNGR2:IFNGR1 complex stimulates NFKB2:NFKB1 complex (PMID 33510058)
- IFNGR2:IFNGR1 complex stimulates STAT1
- IL10 stimulates IL10RB:IL10RA complex
- IL10RB:IL10RA complex stimulates JAK1
- IGF1 stimulates INSR
- INSR stimulates IRS1
- IRS1 stimulates [PI3K/AKT signaling] (stimulated by JAK1)
- [PI3K/AKT signaling] -> AKT1 (dashed line; PMID 33510058)
- AKT1 stimulates SLC2A1:SLC2A3 complex
- AKT1 stimulates [Cell Survival] (PMID 23087426)
- TNF stimulates TNFRSF1B:TNFRSF1A complex
- TNFRSF1B:TNFRSF1A complex stimulates TRAF5 (PMID 17440456)
- IL13:IL10:IL4 complex stimulates IL13RA1:IL4R complex (PMID 23087426)
- IL13:IL10:IL4 complex -| (nitric oxide, IL1B, TNF, IL6) (PMID 33239064)
- IL13RA1:IL4R complex stimulates STAT6 (PMID 23087426)
- STAT6 -| NFKB2:NFKB1 complex
- IL6:LIF:CNTF complex stimulates IL6ST:IL6R complex
- IL6ST:IL6R complex stimulates JAK1
- TGFB1:TGFB2:TGFB3 complex stimulates TGFBR2:TGFBR3:TGFBR1 complex
- TGFBR2:TGFBR3:TGFBR1 complex stimulates SMAD2:SMAD3:SMAD4 complex (PMID 17440456)
- ARC drives transcription or translation of ARC (stimulated by CREB1; PMID 11403878)
- FOS drives transcription or translation of FOS (stimulated by CREB1; PMID 11403878)
- NGF drives transcription or translation of NGF (stimulated by CREB1; PMID 11403878)
- BDNF drives transcription or translation of BDNF (stimulated by CREB1; PMID 11403878)
- BCL2 drives transcription or translation of BCL2 (stimulated by CREB1; PMID 11403878)
- (BCL2, FOS, BDNF, NGF, ARC) -> ARC:BCL2:FOS:BDNF:NGF complex
- ARC:BCL2:FOS:BDNF:NGF complex stimulates ([Cell survival], [Neuroprotection])
- ARC:BCL2:FOS:BDNF:NGF complex -| [Apoptosis]
- ARC:BCL2:FOS:BDNF:NGF complex stimulates [Long-term potentiation]
- (STAT3, STAT6) stimulates LIF:LTA:IGF1:TGFB1:TGFB2:TGFB3:IL4:IL10 complex
- LIF:LTA:IGF1:TGFB1:TGFB2:TGFB3:IL4:IL10 complex -> (IL6, IL13, LIF, CNTF, TGFB1, TGFB2, TGFB3, IL10, IL4, IGF1)
- LIF:LTA:IGF1:TGFB1:TGFB2:TGFB3:IL4:IL10 complex -> NGF:BDNF:TGFB1:TGFB2:FGF2:TGFB3 complex
- (STAT1, NFKB2, NFKB1) stimulates superoxide:IL1A:IL12A:IL12B:NOS1:2xIL1B:TNF complex
- superoxide:IL1A:IL12A:IL12B:NOS1:2xIL1B:TNF complex -> (IL1A, IL1B, TNF, IFNG)
- superoxide:IL1A:IL12A:IL12B:NOS1:2xIL1B:TNF complex -> (nitric oxide, IL1B, TNF, IL6)

Gene products (140): IL13RA1, NFKB2, IL1R2, LIF, TRAF5, IL4, TNFRSF1B, IL4R, GFAP, IL6, SMAD2, NGF, IL1A, IL6ST, IFNG, TGFBR2, STAT3, TNFRSF1A, BDNF, TGFB1, LTA, IL13, IL10RB, JAK1, STAT1, TGFBR3, DAO, IL12A, SOCS3, STAT6, IL10RA, IRS1, AKT1, TGFB2, IL6R, SMAD3, IL1R1, TGFBR1, SMAD7, INSR, IL12B, FGF2, NOS1, TGFB3, IL1B, SMAD4, NFKB1, GRIN1, GRM8, GRIK4, GRIN2A, GRIK3, PPP1CC, GRIN2D, GRIK5, GRM7, CAMKK2, MAPK1, SHMT1, GS, CAMK4, PHGDH, GOT1, CAMK2A, LRRC8B, LRRC8E, LRRC8A, SRR, GRIN2C, SLC1A4, GRIA3, PSPH, GRIA4, GRIK2, GRIA2, GRM4, GRIN3B, PLCB2, PRKACA, PRKCG, ADCY1, LRRC8D, PSAT1, PRKCB, PLCB1, PPP1CB, SLC38A1, LOC515755, CAMK2G, PDHA1, GRM1, ADCY3, PRKCA, MAPK3, CAMKK1, PLCB3, PPP1CA, NSMF, GRIN2B, SLC1A6, SHMT2, DLAT, DLD, ADCY8, DISC1, LRRC8C, SLC38A2, CFL1, TRPM4, PLCB4, CAMK2B, GRM2, GRIK1, CAMK2D, GRIA1, SLC1A1, CALM1, GRIN3A, GLS, GLS2, SLC17A6, SLC17A7, SLC38A5, SLC38A3, GRM5, SLC7A10, SLC2A1, SLC2A3, CNTF, TNF, IL10, IGF1, SLC1A2, SLC1A3, IFNGR2, IFNGR1, CREB1, ARC, BCL2, FOS

Small molecules: superoxide, NH3(+), LPS, H2O2, nitric oxide, Acetyl-CoA, glutamate, L-Aspartate, PHP, PP3, glutamine, 2-oxoglutarate, Mg²⁺, L-serine, H⁺, D-serine, cAMP, 1,3-diglycerides, Glycine, 3PG, 1,2-diglycerides, 3-Phosphoserine, pyruvate, NAD+, Ca²⁺, 2-ketoglutarate, NADH, glucose

Linked pathways: Cell Survival; PI3K/AKT signaling; Cell survival; TCA cycle; Long-term potentiation; Glycolysis; MAPK Signaling Pathway; Apoptosis; Neuroprotection; Depolarisation; Long term depression
Diagram labels: Astrocyte; Glutamine-glutamate metabolism; Pre-synaptic neuron; D-Serine metabolism; Legend; GeneProduct; Data node for a gene or its product; Metabolite; Data node for a metabolite; Data node for a pathway; Pathway; Translocation; Vesicle release; mim-conversion; End-product of pathway; Protein biosynthesis; mim-stimulation; mim-catalysis; mim-inhibition; mim-transcription-translation; Pro-inflammatory factors; Anti-inflammatory factors; M2 Microglia; Resting Microglia; Peripheral macrophages, T cells, inflammatory markers; Post-synaptic neuron; M1 Microglia
Notes on components:
- NSMF: Synonym: Jacob
Literature for components:
- GFAP: PMID 25078115
- IL6: PMID 25078115, 33239064
- STAT3: PMID 33239064
- INSR: PMID 33510058
- [TCA cycle]: PMID 33050345
- [Long-term potentiation]: PMID 33050345
- PHGDH: PMID 23630460
- SLC1A4: PMID 29018191, 23630460
- 2-oxoglutarate: PMID 30459650
- SLC6A9 (LOC515755): PMID 29018191
- 3PG: PMID 30459650
- CFL1: PMID 29898976
- pyruvate: PMID 30459650
- [Depolarisation]: PMID 30459650
- Ca²⁺: PMID 30459650
- SLC7A10: PMID 29018191
- IL1B: PMID 25078115, 33239064
- TNF: PMID 25078115, 33239064
- IL10: PMID 25078115, 33239064
- IFNG: PMID 25078115, 33239064
- CREB1: PMID 33050345
- SMAD7: PMID 17440456
- SOCS3: PMID 33510058
References:
- Yves Peeraer et al. (2004) How calcium inhibits the magnesium-dependent enzyme human phosphoserine phosphatase Eur J Biochem.. PMID 15291819
- Meng Xia et al. (2016) DISC1, astrocytes and neuronal maturation: a possible mechanistic link with implications for mental disorders J Neurochem.. PMID 27187935
- Avila-Muñoz E et al. (2014) When astrocytes become harmful: functional and inflammatory responses that contribute to Alzheimer's disease Ageing Res Rev.. PMID 25078115
- Comer AL et al. (2020) The Inflamed Brain in Schizophrenia: The Convergence of Genetic and Environmental Risk Factors That Lead to Uncontrolled Neuroinflammation Front Cell Neurosci.. PMID 33061891
- Hyuk Sung Kwon et al. (2020) Neuroinflammation in neurodegenerative disorders: the roles of microglia and astrocytes Transl Neurodegener.. PMID 33239064
- Guochuan E Tsai et al. (2010) Strategies to enhance N-methyl-D-aspartate receptor-mediated neurotransmission in schizophrenia, a critical review and meta-analysis Curr Pharm Des.. PMID 19909229
- Salvi V et al. (2017) Role of Atypical Chemokine Receptors in Microglial Activation and Polarization Front Aging Neurosci.. PMID 28603493
- Matthew P Parsons et al. (2014) Extrasynaptic NMDA receptor involvement in central nervous system disorders Neuron.. PMID 24742457
- Tang Y et al. . PMID 25598354
- Marion R Van Horn et al. (2013) D-serine as a gliotransmitter and its roles in brain development and disease Front Cell Neurosci.. PMID 23630460
- Bukke VN et al. (2020) The Dual Role of Glutamatergic Neurotransmission in Alzheimer's Disease: From Pathophysiology to Pharmacotherapy Int J Mol Sci.. PMID 33050345
- Sanah Sadiq et al. (2012) Metal toxicity at the synapse: presynaptic, postsynaptic, and long-term effects J Toxicol.. PMID 22287959
- Eduardo E Benarroch (2018) Glutamatergic synaptic plasticity and dysfunction in Alzheimer disease: Emerging mechanisms Neurology. PMID 29898976
- S Beltrán-Castillo et al. (2017) D-serine released by astrocytes in brainstem regulates breathing response to CO 2 levels Nat Commun.. PMID 29018191
- Zhen Wei et al. (2021) Metabolism of Amino Acids in Cancer Front Cell Dev Biol.. PMID 33511116
- SP Gadani et al. (2013) Interleukin-4: A Cytokine to Remember J Immunol.. PMID 23087426
- Yu-Ying Mei et al. (2018) Astrocytic Regulation of Glutamate Transmission in Schizophrenia Front Psychiatry.. PMID 30459650
- Seth RB et al. (2007) Smads keep TABs on inflammation Nat Immunol.. PMID 17440456
- Emanuela Colombo et al. (2016) Astrocytes: Key Regulators of Neuroinflammation Trends Immunol.. PMID 27443914
- Gasparini F et al. (2013) Metabotropic glutamate receptors for Parkinson's disease therapy Parkinsons Dis. PMID 23853735
- Giles E Hardingham et al. (2010) Synaptic versus extrasynaptic NMDA receptor signalling: implications for neurodegenerative disorders Nat Rev Neurosci.. PMID 20842175
- S Morgello et al. (1995) The human blood-brain barrier glucose transporter (GLUT1) is a glucose transporter of gray matter astrocytes Glia.. PMID 7615345
- K Tanaka (2001) Alteration of second messengers during acute cerebral ischemia - adenylate cyclase, cyclic AMP-dependent protein kinase, and cyclic AMP response element binding protein Prog Neurobiol.. PMID 11403878
- Girling, K.D. et al. (2016) Neuroprotective strategies for NMDAR-mediated excitotoxicity in Huntington’s Disease Frontiers in Biology. DOI 10.1007/s11515-016-1425-z
- Ding ZB et al. (2021) Astrocytes: a double-edged sword in neurodegenerative diseases Neural Regen Res.. PMID 33510058
- Kim E et al. (2020) Deleterious Alteration of Glia in the Brain of Alzheimer's Disease Int J Mol Sci.. PMID 32932623
- Timothy V P Bliss et al. (2011) Long-term potentiation and long-term depression: a clinical perspective Clinics (Sao Paulo).. PMID 21779718